Adenosylcobalamin biosynthesis in Leptospira dzoumogneensis

Class: Cofactor biosynthesis. Proteins placed by automatic annotation (unreviewed entries).

Sub-pathway: cob(II)yrinate a,c-diamide from sirohydrochlorin (anaerobic route)
Step 6 of 10: cobalt-precorrin-5B (C(1))-methyltransferase (EC 2.1.1.195). Genes: cbiD (EHR06_11380, A0A4Z1AIB4)
  Co-precorrin-5B + S-adenosyl-L-methionine = Co-precorrin-6A + S-adenosyl-L-homocysteine [RHEA:26285]
Step 10 of 10: cobyrinate a,c-diamide synthase (glutamine-hydrolyzing) (EC 6.3.5.11). Genes: cbiA (EHR06_11340, A0A4Z1AIU3)
  cob(II)yrinate + 2 L-glutamine + 2 ATP + 2 H2O = cob(II)yrinate a,c diamide + 2 L-glutamate + 2 ADP + 2 phosphate + 2 H(+) [RHEA:26289]

Sub-pathway: adenosylcobalamin from cob(II)yrinate a,c-diamide
Step 2 of 7: corrinoid adenosyltransferase (EC 2.5.1.17). Genes: EHR06_13190 (A0A4Z1ACE6)
  2 cob(II)yrinate a,c diamide + reduced [electron-transfer flavoprotein] + 2 ATP = 2 adenosylcob(III)yrinate a,c-diamide + 2 triphosphate + oxidized [electron-transfer flavoprotein] + 3 H(+) [RHEA:11528]
  2 cob(II)alamin + reduced [electron-transfer flavoprotein] + 2 ATP = 2 adenosylcob(III)alamin + 2 triphosphate + oxidized [electron-transfer flavoprotein] + 3 H(+) [RHEA:28671]
Step 5 of 7: adenosylcobinamide-phosphate guanylyltransferase (EC 2.7.7.62); adenosylcobinamide kinase (EC 2.7.1.156). Genes: EHR06_11325 (A0A4Z1ACH3)
  adenosylcob(III)inamide phosphate + GTP + H(+) = adenosylcob(III)inamide-GDP + diphosphate [RHEA:22712]
  adenosylcob(III)inamide + GTP = adenosylcob(III)inamide phosphate + GDP + H(+) [RHEA:15765]
  adenosylcob(III)inamide + ATP = adenosylcob(III)inamide phosphate + ADP + H(+) [RHEA:15769]
Step 7 of 7: adenosylcobinamide-GDP ribazoletransferase (EC 2.7.8.26). Genes: cobS (EHR06_16695, A0A4Z1AB86)
  alpha-ribazole + adenosylcob(III)inamide-GDP = adenosylcob(III)alamin + GMP + H(+) [RHEA:16049]
  alpha-ribazole 5'-phosphate + adenosylcob(III)inamide-GDP = adenosylcob(III)alamin 5'-phosphate + GMP + H(+) [RHEA:23560]

Not placed at a step:
Other members. Genes: EHR06_11375 (A0A4Z1ACI0), cobD (EHR06_11315, A0A4Z1AI11), cobI (EHR06_11365, A0A4Z1AI22), cobJ (EHR06_11355, A0A4Z1AM54), cobM (EHR06_11350, A0A4Z1ASB1), cobQ (EHR06_11320, A0A4Z1ASC4), cbiE (EHR06_11370, A0A4Z1ASD3)
